1-deoxy-D-xylulose 5-phosphate biosynthesis in Ferrimicrobium acidiphilum DSM 19497

Class: Metabolic intermediate biosynthesis. Proteins placed by automatic annotation (unreviewed entries).

Sub-pathway: 1-deoxy-D-xylulose 5-phosphate from D-glyceraldehyde 3-phosphate and pyruvate
Step 1 of 1: 1-deoxy-D-xylulose-5-phosphate synthase (EC 2.2.1.7). Genes: dxs (FEAC_05510, A0A0D8FYS9)
  D-glyceraldehyde 3-phosphate + pyruvate + H(+) = 1-deoxy-D-xylulose 5-phosphate + CO2 [RHEA:12605]
